Protein translocation > peroxisome > PEX19 insertion system > chaperone component PEX19
Lotus japonicus, MapMan bin assignment (PLAZA 5.0)

Identifier: 23.4.2.1
Parent bin: Protein translocation > peroxisome > PEX19 insertion system

Genes assigned to this bin (1):
- Lj4g0023659
